PH01001316G0020 targets
Phyllostachys heterocycla, PlantRegMap

Method: promoter scan with the factor's binding motif, no further support

Genes with the motif in their promoter (289):
PH01000384G0220, PH01001000G0430, PH01001366G0030, PH01000059G1030, PH01002856G0160, PH01000751G0380, PH01000906G0150, PH01002236G0220, PH01002204G0260, PH01000087G0220, PH01000734G0450, PH01002687G0220, PH01001249G0240, PH01000883G0110, PH01001795G0410, PH01001614G0190, PH01000604G0180, PH01003505G0210, PH01000188G0820, PH01000050G0850, PH01001338G0100, PH01000516G0350, PH01000104G0300, PH01000268G0120, PH01000595G0290,
PH01000758G0390, PH01004315G0030, PH01003058G0170, PH01002358G0080, PH01000057G1690, PH01000781G0740, PH01180127G0010, PH01000340G1000, PH01000161G0800, PH01004434G0050, PH01000051G1870, PH01003925G0070, PH01000087G1570, PH01000002G3370, PH01004308G0070, PH01000144G1500, PH01005750G0010, PH01000256G1170, PH01000045G1690, PH01003326G0160, PH01001262G0190, PH01008552G0020, PH01001513G0300, PH01003663G0190, PH01006350G0060,
PH01002451G0260, PH01000025G1710, PH01000707G0840, PH01005352G0030, PH01001011G0440, PH01000038G1750, PH01000663G0100, PH01000020G1170, PH01000435G0670, PH01002805G0250, PH01001929G0020, PH01000263G1210, PH01000078G0530, PH01000750G0430, PH01003942G0010, PH01003517G0020, PH01000618G0620, PH01001659G0320, PH01000244G0650, PH01004633G0050, PH01001016G0490, PH01001058G0130, PH01005477G0050, PH01006302G0070, PH01005162G0020,
PH01001087G0150, PH01000076G0060, PH01000942G0360, PH01001987G0080, PH01000334G0280, PH01000002G0640, PH01002830G0260, PH01000277G0630, PH01000847G0210, PH01001906G0290, PH01000311G0640, PH01003619G0010, PH01000056G1870, PH01002016G0280, PH01000108G1000, PH01000970G0370, PH01035718G0010, PH01000393G0130, PH01000057G2030, PH01004054G0090, PH01000986G0500, PH01001053G0410, PH01001521G0140, PH01004336G0010, PH01000226G0100,
PH01000183G0040, PH01000361G0970, PH01000773G0010, PH01000107G1720, PH01001310G0310, PH01000066G0960, PH01000503G0330, PH01000403G0250, PH01000497G0750, PH01001986G0230, PH01001117G0450, PH01005331G0090, PH01001419G0180, PH01000053G0400, PH01001113G0110, PH01001006G0120, PH01003083G0160, PH01000235G0710, PH01000385G0450, PH01003619G0120, PH01003401G0070, PH01000738G0130, PH01000316G0060, PH01000400G0030, PH01000297G0870,
PH01004113G0070, PH01000313G0200, PH01002774G0110, PH01000062G2060, PH01002003G0250, PH01000121G1030, PH01000001G2130, PH01001697G0060, PH01002290G0050, PH01000215G1040, PH01005471G0040, PH01001939G0300, PH01000717G0560, PH01001202G0360, PH01004761G0040, PH01000097G1770, PH01002197G0120, PH01210223G0010, PH01000026G1950, PH01000998G0310, PH01005377G0030, PH01002143G0220, PH01003898G0090, PH01000051G1920, PH01000941G0100,
PH01002288G0050, PH01001190G0330, PH01002938G0140, PH01003125G0200, PH01002076G0230, PH01000392G0510, PH01002291G0280, PH01000822G0290, PH01001398G0110, PH01001316G0350, PH01002244G0140, PH01002783G0220, PH01001222G0410, PH01005690G0040, PH01001008G0490, PH01000283G0640, PH01001032G0490, PH01001805G0390, PH01000786G0680, PH01001213G0390, PH01002103G0360, PH01001876G0100, PH01000363G1030, PH01000810G0850, PH01000045G1410,
PH01006466G0040, PH01000113G0170, PH01000066G1230, PH01003837G0110, PH01000533G0200, PH01000274G0410, PH01001416G0280, PH01001865G0090, PH01000539G0390, PH01000896G0360, PH01000171G0880, PH01002948G0030, PH01004100G0070, PH01000829G0760, PH01002022G0080, PH01001713G0450, PH01001511G0410, PH01000262G1000, PH01000868G0310, PH01000211G0150, PH01000276G0720, PH01001125G0050, PH01002283G0250, PH01000039G0450, PH01005978G0070,
PH01000385G0250, PH01148787G0010, PH01005605G0030, PH01000352G1120, PH01001005G0010, PH01000157G0450, PH01001487G0410, PH01000167G0690, PH01003569G0010, PH01002123G0270, PH01000054G1710, PH01000862G0600, PH01000857G0370, PH01003175G0090, PH01002343G0330, PH01000362G1060, PH01000411G0240, PH01000576G0330, PH01001721G0390, PH01000174G1150, PH01000370G1210, PH01001835G0310, PH01000118G1190, PH01001515G0120, PH01000352G0870,
PH01000917G0260, PH01000233G0680, PH01002073G0270, PH01002212G0060, PH01000286G0290, PH01005362G0030, PH01000210G0870, PH01000178G1220, PH01001050G0190, PH01001670G0080, PH01004403G0060, PH01000780G0450, PH01000002G0490, PH01000086G1530, PH01000365G0800, PH01001468G0430, PH01000184G0020, PH01000331G0630, PH01000523G0430, PH01000203G0790, PH01001914G0350, PH01165045G0010, PH01000055G0990, PH01001573G0470, PH01003518G0190,
PH01000854G0610, PH01000604G0280, PH01000639G0220, PH01001469G0480, PH01000070G2140, PH01000799G0600, PH01001731G0390, PH01000929G0130, PH01000062G1170, PH01002881G0250, PH01000043G0070, PH01003258G0080, PH01000289G0900, PH01000031G2360, PH01001305G0260, PH01000014G1340, PH01000933G0430, PH01000553G0030, PH01000016G0280, PH01000729G0280, PH01000770G0480, PH01000740G0150, PH01003266G0070, PH01000835G0430, PH01000903G0060,
PH01000799G0650, PH01002699G0080, PH01000706G0720, PH01000608G0310, PH01000360G0200, PH01000289G0740, PH01002657G0310, PH01000041G1770, PH01000093G1890, PH01016536G0020, PH01000926G0600, PH01149378G0010, PH01004831G0060, PH01000176G1000
